Solute transport > porins > outer membrane porin (OEP23)
Physcomitrium patens, MapMan bin assignment (PLAZA 5.0)

Identifier: 24.4.3
Parent bin: Solute transport > porins

Genes assigned to this bin (1):
- LOC112287113 (UPF0548 protein At2g17695)
